3-deoxy-D-manno-octulosonate biosynthesis in Tepidiphilus thermophilus

Class: Carbohydrate biosynthesis. Proteins placed by automatic annotation (unreviewed entries).

Sub-pathway: 3-deoxy-D-manno-octulosonate from D-ribulose 5-phosphate
Step 2 of 3: 3-deoxy-8-phosphooctulonate synthase (EC 2.5.1.55). Genes: kdsA (Ga0061068_10878, A0A0K6IWQ9)
  D-arabinose 5-phosphate + phosphoenolpyruvate + H2O = 3-deoxy-alpha-D-manno-2-octulosonate-8-phosphate + phosphate [RHEA:14053]
